Pathway: Selenocompound metabolism - Methanocella conradii
KEGG pathway mez00450
Organism: Methanocella conradii (Prokaryotes > Archaea > Methanobacteriota > Methanocella)
Projected from a reference pathway through KEGG orthologs, so not all of it need apply to this organism.
Class: Metabolism > Metabolism of other amino acids

## Reactions
- L-Selenocysteine => L-Alanine + Hydrogen selenide. L-Selenocysteine + Reduced acceptor <=> Hydrogen selenide + L-Alanine + Acceptor (R03599, EC 4.4.1.16). Catalysed by cysteine desulfurase / selenocysteine lyase: Mtc_1262.
- Selenate => Adenylyl selenate. ATP + Selenate <=> Diphosphate + Adenylyl selenate (R04929, EC 2.7.7.4). Catalysed by sulfate adenylyltransferase: Mtc_1661.
- Se-Methyl-L-selenocysteine => Methaneselenol. Se-Methyl-L-selenocysteine + H2O <=> Pyruvate + Ammonia + Methaneselenol (R09366, EC 4.4.1.1). Catalysed by cystathionine gamma-lyase: Mtc_1605.
- Selenohomocysteine => L-Selenomethionine. Selenohomocysteine + 5-Methyltetrahydropteroyltri-L-glutamate <=> L-Selenomethionine + Tetrahydropteroyltri-L-glutamate (R09365, EC 2.1.1.14). Catalysed by 5-methyltetrahydropteroyltriglutamate--homocysteine methyltransferase: metE (Mtc_1673).
- L-Selenomethionine => Methaneselenol. L-Selenomethionine + H2O <=> Methaneselenol + Ammonia + 2-Oxobutanoate (R04770, EC 4.4.1.1). Catalysed by cystathionine gamma-lyase: Mtc_1605.
- L-Selenomethionine => Selenomethionyl-tRNA(Met). ATP + L-Selenomethionine + tRNA(Met) <=> AMP + Diphosphate + Selenomethionyl-tRNA(Met) (R04773, EC 6.1.1.10). Catalysed by methionyl-tRNA synthetase: metG (Mtc_1943).
- Selenite => Hydrogen selenide. Hydrogen selenide + 3 NADP+ + 3 H2O <=> Selenite + 3 NADPH + 5 H+ (R03596, EC 1.8.1.9). Catalysed by thioredoxin reductase (NADPH): trxB-1 (Mtc_0964), trxB-2 (Mtc_1485).
- Methylselenic acid => Methaneselenol. 2 NADPH + 2 H+ + Methylselenic acid <=> 2 NADP+ + 2 H2O + Methaneselenol (R09372, EC 1.8.1.9). Catalysed by thioredoxin reductase (NADPH): trxB-1, trxB-2.
